MapMan bin: RNA biosynthesis > RNA polymerase II-dependent transcription > pre-initiation complex > TFIId basal transcription regulation complex > TAF7 component
Species: Galdieria sulphuraria
Database: MapMan bin assignment (Mercator4 X4, Ensembl Plants 39)
Identifier: 15.3.2.3.7
Parent bin: RNA biosynthesis > RNA polymerase II-dependent transcription > pre-initiation complex > TFIId basal transcription regulation complex

Genes assigned to this bin (1):
- Gasu_06020 (transcription initiation factor TFIID, subunit TAF7)
